Glycine cleavage in Candidatus Jettenia caeni

Genome GCA_030583625.1 (Planctomycetota); 5 of 5 orthologous groups present.

- GcvP1, Glycine cleavage system protein P (pyridoxal-binding), N-terminal domain (COG0403; EC 1.4.4.2): QY317_03210 (WKZ16315.1, 446 aa)
- GcvP2, Glycine cleavage system protein P (pyridoxal-binding), C-terminal domain (COG1003; EC 1.4.4.2): QY317_03205 (WKZ16314.1, 496 aa)
- GcvT, Glycine cleavage system protein T (aminomethyltransferase) (COG0404; EC 2.1.2.10): QY317_00610 (WKZ15809.1, 366 aa)
- GcvH, Glycine cleavage system protein H (lipoate-binding) (COG0509): QY317_00035 (WKZ15694.1, 148 aa), QY317_00605 (WKZ15808.1, 129 aa), QY317_17510 (WKZ15683.1, 148 aa)
- Lpd, Dihydrolipoyl dehydrogenase (COG1249; EC 1.8.1.4): QY317_06755 (WKZ17007.1, 474 aa), QY317_13760 (WKZ14960.1, 477 aa)
